Organism: Cucumis sativus
Source: PlantRegMap
Method: promoter scan with the factor's binding motif, no further support

Genes with the motif in their promoter (121):
Cucsa.004180 Cucsa.004220 Cucsa.004450 Cucsa.004460 Cucsa.008900 Cucsa.016410 Cucsa.022810 Cucsa.041770 Cucsa.043660 Cucsa.046970 Cucsa.047890 Cucsa.056040 Cucsa.059780 Cucsa.061740 Cucsa.065360 Cucsa.068370 Cucsa.072550 Cucsa.074510 Cucsa.076270 Cucsa.079050 Cucsa.083870 Cucsa.084300 Cucsa.084710 Cucsa.085880 Cucsa.087520
Cucsa.089040 Cucsa.089310 Cucsa.091250 Cucsa.094490 Cucsa.097740 Cucsa.099400 Cucsa.101190 Cucsa.101300 Cucsa.101710 Cucsa.103830 Cucsa.107930 Cucsa.112000 Cucsa.112300 Cucsa.112540 Cucsa.116160 Cucsa.116260 Cucsa.117670 Cucsa.118230 Cucsa.126000 Cucsa.127070 Cucsa.128170 Cucsa.129050 Cucsa.129990 Cucsa.130820 Cucsa.134450
Cucsa.134800 Cucsa.137380 Cucsa.144370 Cucsa.158130 Cucsa.164350 Cucsa.170660 Cucsa.170820 Cucsa.175830 Cucsa.176090 Cucsa.176170 Cucsa.176880 Cucsa.179870 Cucsa.180080 Cucsa.185470 Cucsa.192550 Cucsa.192720 Cucsa.193120 Cucsa.193930 Cucsa.196800 Cucsa.204890 Cucsa.217780 Cucsa.217960 Cucsa.218130 Cucsa.218380 Cucsa.219420
Cucsa.220110 Cucsa.228450 Cucsa.231840 Cucsa.231960 Cucsa.232820 Cucsa.235720 Cucsa.237210 Cucsa.240690 Cucsa.244650 Cucsa.248560 Cucsa.251000 Cucsa.251620 Cucsa.252150 Cucsa.252440 Cucsa.252990 Cucsa.253520 Cucsa.254010 Cucsa.257670 Cucsa.260490 Cucsa.272340 Cucsa.272350 Cucsa.274750 Cucsa.274800 Cucsa.281950 Cucsa.308490
Cucsa.309430 Cucsa.310530 Cucsa.312690 Cucsa.313460 Cucsa.323800 Cucsa.325500 Cucsa.336960 Cucsa.338400 Cucsa.357490 Cucsa.357540 Cucsa.359430 Cucsa.361020 Cucsa.361120 Cucsa.363560 Cucsa.363990 Cucsa.366870 Cucsa.368130 Cucsa.378860 Cucsa.386830 Cucsa.387980 Cucsa.395050

Regulon: Cucsa.363170 targets
